Glycine biosynthesis in Loigolactobacillus bifermentans DSM 20003

Class: Amino-acid biosynthesis. Proteins placed by automatic annotation (unreviewed entries).

Sub-pathway: glycine from L-serine
Step 1 of 1: glycine hydroxymethyltransferase (EC 2.1.2.1). Genes: glyA (FC07_GL002753, A0A0R1GZ50)
  (6R)-5,10-methylene-5,6,7,8-tetrahydrofolate + glycine + H2O = (6S)-5,6,7,8-tetrahydrofolate + L-serine [RHEA:15481]
